# Photosynthesis > photorespiration > aminotransferase activities

Organism: Pisum sativum
Source: MapMan bin assignment (PLAZA 5.0)

Photosynthesis > photorespiration > aminotransferase activities > glutamate-glyoxylate transaminase (1):
Psat1g170560

Photosynthesis > photorespiration > aminotransferase activities > serine-glyoxylate transaminase (4):
Psat4g095360, Psat2g019120, Psat5g194960, Psat4g095320

Identifier: 1.3.3
Parent bin: Photosynthesis > photorespiration
Child terms with annotated genes: Photosynthesis > photorespiration > aminotransferase activities > glutamate-glyoxylate transaminase (1); Photosynthesis > photorespiration > aminotransferase activities > serine-glyoxylate transaminase (4)
